Non-homologous end-joining - Drosophila willistoni
KEGG pathway dwi03450
Organism: Drosophila willistoni (Eukaryotes > Animals > Insects > Diptera)
The steps and any description are KEGG's general ones. This genome's genes are matched to them by orthology.
Class: Genetic Information Processing > Replication and repair

Nonhomologous end joining (NHEJ) eliminates DNA double-strand breaks (DSBs) by direct ligation. NHEJ involves binding of the KU heterodimer to double-stranded DNA ends, recruitment of DNA-PKcs (MRX complex in yeast), processing of ends, and recruitment of the DNA ligase IV (LIG4)-XRCC4 complex, which brings about ligation. A recent study shows that bacteria accomplish NHEJ using just two proteins (Ku and DNA ligase), whereas eukaryotes require many factors. NHEJ repairs DSBs at all stages of the cell cycle, bringing about the ligation of two DNA DSBs without the need for sequence homology, and so is error-prone.

## Genes
Irbp (6646885): ATP-dependent DNA helicase 2 subunit 1 [K10884]
Ku80 (6643978): X-ray repair cross-complementing protein 5 [K10885]
DNAlig4 (6648768): DNA ligase 4 [K10777; EC 6.5.1.1]
6641351: uncharacterized protein LOC6641351 [K10980]
rad50 (6638167): DNA repair protein RAD50 [K10866; EC 3.6.-.-]
mre11 (6646585): double-strand break repair protein MRE11 [K10865]
Fen1 (6639956): flap endonuclease 1 [K04799; EC 3.1.-.-]
